Organism: Manihot esculenta
Source: MapMan bin assignment (MapMan store resource 540)

Genes assigned to this bin (6):
- manes.01g154400
- LOC110615233 (catalase isozyme 2)
- LOC110607542 (catalase isozyme 1)
- LOC110606601 (catalase isozyme 2)
- LOC110615231 (catalase isozyme 1)
- LOC110606602 (catalase isozyme 1)

MapMan bin: Redox homeostasis > enzymatic reactive oxygen scavenging > catalase
Identifier: 10.2.2
Parent bin: Redox homeostasis > enzymatic reactive oxygen scavenging
